Organism: Eragrostis curvula
Source: MapMan bin assignment (PLAZA 5.0)

Biosynthesis (8):
EJB05_06790, EJB05_10523, EJB05_43659, EJB05_36129, EJB05_43663, EJB05_02038, EJB05_31642, EJB05_53382

Modification and degradation (55):
EJB05_05493, EJB05_06205, EJB05_06893, EJB05_09727, EJB05_10408, EJB05_10559, EJB05_10784, EJB05_10786, EJB05_10787, EJB05_11354, EJB05_16706, EJB05_16764, EJB05_17028, EJB05_18228, EJB05_19556, EJB05_19824, EJB05_20406, EJB05_21552, EJB05_22667, EJB05_24211, EJB05_25759, EJB05_25843, EJB05_25867, EJB05_26246, EJB05_26247,
EJB05_28584, EJB05_30805, EJB05_30812, EJB05_30819, EJB05_30827, EJB05_30882, EJB05_32120, EJB05_32121, EJB05_35099, EJB05_36757, EJB05_37632, EJB05_37648, EJB05_37900, EJB05_38450, EJB05_39850, EJB05_43143, EJB05_43571, EJB05_45861, EJB05_48837, EJB05_48843, EJB05_51453, EJB05_51935, EJB05_51974, EJB05_53927, EJB05_54109,
EJB05_54278, EJB05_54609, EJB05_55983, EJB05_56592, EJB05_57978

MapMan bin: Cell wall organisation > pectin > homogalacturonan
Identifier: 21.3.1
Parent bin: Cell wall organisation > pectin
Child terms with annotated genes: Cell wall organisation > pectin > homogalacturonan > biosynthesis (8); Cell wall organisation > pectin > homogalacturonan > modification and degradation (55)
